Organism: Triticum dicoccoides
Source: MapMan bin assignment (PLAZA 5.0)

Genes assigned to this bin (2):
- LOC119284522 (eukaryotic translation initiation factor 3 subunit K-like)
- LOC119291666 (eukaryotic translation initiation factor 3 subunit K)

MapMan bin: Protein biosynthesis > translation initiation > Pre-Initiation Complex (PIC) module > eIF3 mRNA-to-PIC binding complex > component eIF3k
Identifier: 17.4.1.3.11
Parent bin: Protein biosynthesis > translation initiation > Pre-Initiation Complex (PIC) module > eIF3 mRNA-to-PIC binding complex
